D-galactose 6-phosphate degradation in Enterococcus canintestini

Class: Carbohydrate metabolism. Proteins placed by automatic annotation (unreviewed entries).

Sub-pathway: D-tagatose 6-phosphate from D-galactose 6-phosphate
Step 1 of 1: galactose-6-phosphate isomerase (EC 5.3.1.26). Genes: lacB (AKL21_08475, A0A267HQA4), lacA (AKL21_08480, A0A267HQL3), lacA (AKL21_07100, A0A267HRR0), lacB (AKL21_07105, A0A267HS36)
  aldehydo-D-galactose 6-phosphate = keto-D-tagatose 6-phosphate [RHEA:13033]
